Organism: Massilia psychrophila. Proteins placed by automatic annotation (unreviewed entries).

Sub-pathway: (R)-lactate from methylglyoxal
Step 1 of 2: lactoylglutathione lyase (EC 4.4.1.5). Genes: gloA (CR103_00635, A0A2G8T6C8)
  (R)-S-lactoylglutathione = methylglyoxal + glutathione [RHEA:19069]
Step 2 of 2: hydroxyacylglutathione hydrolase (EC 3.1.2.6). Genes: gloB (CR103_04890, A0A2G8T4A5)
  an S-(2-hydroxyacyl)glutathione + H2O = a 2-hydroxy carboxylate + glutathione + H(+) [RHEA:21864]

Pathway: methylglyoxal degradation (secondary metabolite metabolism) in Massilia psychrophila.
